# Fluorobenzoate degradation - Salinibacter ruber DSM 13855
KEGG pathway sru00364
Organism: Salinibacter ruber DSM 13855 (Prokaryotes > Bacteria > Rhodothermota > Salinibacter)
The steps and any description are KEGG's general ones. This genome's genes are matched to them by orthology.
Class: Metabolism > Xenobiotics biodegradation and metabolism

Reactions
5-Fluoromuconolactone => 2-Maleylacetate. 5-Fluoromuconolactone + H2O <=> 2-Maleylacetate + Hydrofluoric acid (R08120, EC 3.1.1.45). Catalysed by carboxymethylenebutenolidase: SRU_1703.
4-Fluoromuconolactone => 2-Maleylacetate. 4-Fluoromuconolactone + H2O <=> 2-Maleylacetate + Hydrofluoric acid (R08121, EC 3.1.1.45). Catalysed by carboxymethylenebutenolidase: SRU_1703.
